Protein homeostasis > ubiquitin-proteasome system > ubiquitin-fold protein conjugation > ubiquitin conjugation (ubiquitylation) > ubiquitin-ligase E3 activities > RBR-type E3 ligase activities > plant-specific E3 ubiquitin ligase (RSL/RFA)
Brassica napus, MapMan bin assignment (PLAZA 5.0)

Identifier: 19.2.2.1.4.4.4
Parent bin: Protein homeostasis > ubiquitin-proteasome system > ubiquitin-fold protein conjugation > ubiquitin conjugation (ubiquitylation) > ubiquitin-ligase E3 activities > RBR-type E3 ligase activities

Genes assigned to this bin (36):
A06p05870, C01p13680, C08p38140, C03p69970, A10p17380, C05p53080, A01p11590, C08p38670, A07p07610, C04p23780, A02p08630, A04p20230, A09p47490, C05p59020, C05p07080, C04p55940, C09p59740, A06p21350, C09p52740, A09p55680, C02p14400, C02p40120, C03p46840, C02p49760, A03p38710,
A07p18400, A03p26510, C09p52730, A05p39980, C03p31790, A05p35110, A03p11260, A10p17370, A09p55200, A10p17320, A02p32180
